# Cytoskeleton organisation > actin and tubulin folding > CCT chaperonin folding complex > subunit alpha (CCT1)

Organism: Erigeron canadensis
Source: MapMan bin assignment (PLAZA 5.0)

Genes assigned to this bin (1):
- ECA234G2055

Identifier: 20.3.1.1
Parent bin: Cytoskeleton organisation > actin and tubulin folding > CCT chaperonin folding complex
